A KEGG organism pathway
Organism: Pseudomonas veronii (Prokaryotes > Bacteria > other Gammaproteobacteria > Pseudomonas)
Projected from a reference pathway through KEGG orthologs, so not all of it need apply to this organism.

Reaction sequence 1 (genes listed for only part of it)
(1) Tetrahydrofolate <=> 5,10-Methylenetetrahydrofolate. 5,10-Methylenetetrahydrofolate + Glycine + H2O <=> Tetrahydrofolate + L-Serine (R00945, EC 2.1.2.1). Catalysed by glycine hydroxymethyltransferase: glyA (PverR02_27345), glyA (PverR02_29005), glyA (PverR02_30445).
(2) 5,10-Methylenetetrahydrofolate <=> 5,10-Methenyltetrahydrofolate. 5,10-Methylenetetrahydrofolate + NADP+ <=> 5,10-Methenyltetrahydrofolate + NADPH (R01220, EC 1.5.1.5). Catalysed by methylenetetrahydrofolate dehydrogenase (NADP+) / methenyltetrahydrofolate cyclohydrolase: PverR02_19965, PverR02_12445, PverR02_12500.
(3) 5,10-Methenyltetrahydrofolate <=> 10-Formyltetrahydrofolate. 5,10-Methenyltetrahydrofolate + H2O <=> 10-Formyltetrahydrofolate + H+ (R01655, EC 3.5.4.9). Catalysed by methylenetetrahydrofolate dehydrogenase (NADP+) / methenyltetrahydrofolate cyclohydrolase: PverR02_19965, PverR02_12445, PverR02_12500.
(4) 10-Formyltetrahydrofolate <=> Tetrahydrofolate. Reaction R00943. No gene is listed for this step.

Further reactions
  5-Methyltetrahydrofolate <=> Tetrahydrofolate. 5-Methyltetrahydrofolate + L-Homocysteine <=> Tetrahydrofolate + L-Methionine (R00946, EC 2.1.1.13). Catalysed by 5-methyltetrahydrofolate--homocysteine methyltransferase: PverR02_17990.
  Tetrahydrofolate <=> 5,10-Methylenetetrahydrofolate. [Protein]-S8-aminomethyldihydrolipoyllysine + Tetrahydrofolate <=> Dihydrolipoylprotein + 5,10-Methylenetetrahydrofolate + Ammonia (R04125, EC 2.1.2.10). Catalysed by glycine cleavage system T protein (aminomethyltransferase): PverR02_12510, PverR02_12525, gcvT (PverR02_24820), PverR02_30070.
  5,10-Methylenetetrahydrofolate <=> Dihydrofolate. dUMP + 5,10-Methylenetetrahydrofolate <=> Dihydrofolate + dTMP (R02101, EC 2.1.1.45). Catalysed by thymidylate synthase: PverR02_29785.
  Dihydrofolate <=> Tetrahydrofolate. Tetrahydrofolate + NAD+ <=> Dihydrofolate + NADH + H+ (R00936, EC 1.5.1.3). Catalysed by dihydrofolate reductase: PverR02_29725; dihydromonapterin reductase / dihydrofolate reductase: PverR02_26275.
  Dihydrofolate <=> Tetrahydrofolate. Tetrahydrofolate + NADP+ <=> Dihydrofolate + NADPH + H+ (R00939, EC 1.5.1.3). Catalysed by dihydrofolate reductase: PverR02_29725; dihydromonapterin reductase / dihydrofolate reductase: PverR02_26275.
  5,10-Methylenetetrahydrofolate => 5-Methyltetrahydrofolate. 5-Methyltetrahydrofolate + NAD+ <=> 5,10-Methylenetetrahydrofolate + NADH + H+ (R07168, EC 1.5.1.54). Catalysed by methylenetetrahydrofolate reductase (NADH): PverR02_29330.
  5,10-Methenyltetrahydrofolate => Folinic acid. Folinic acid <=> 5,10-Methenyltetrahydrofolate + H2O (R02300, EC 2.1.2.10). Catalysed by glycine cleavage system T protein (aminomethyltransferase): PverR02_12510, PverR02_12525, gcvT, PverR02_30070.
  Folinic acid => 5,10-Methenyltetrahydrofolate. ATP + Folinic acid + H+ <=> ADP + Orthophosphate + 5,10-Methenyltetrahydrofolate (R02301, EC 6.3.3.2). Catalysed by 5-formyltetrahydrofolate cyclo-ligase: PverR02_30120.
  5,10-Methenyltetrahydrofolate => Tetrahydrofolate. 5'-Phosphoribosylglycinamide + 5,10-Methenyltetrahydrofolate + H2O <=> 5'-Phosphoribosyl-N-formylglycinamide + Tetrahydrofolate (R04326, EC 2.1.2.2). Catalysed by phosphoribosylglycinamide formyltransferase 1: PverR02_22910.
  10-Formyltetrahydrofolate => Tetrahydrofolate. 10-Formyltetrahydrofolate + H2O <=> Formate + Tetrahydrofolate (R00944, EC 3.5.1.10). Catalysed by formyltetrahydrofolate deformylase: PverR02_12450, PverR02_12520, PverR02_28980, PverR02_25030.
  10-Formyltetrahydrofolate => Tetrahydrofolate. L-Methionyl-tRNA + 10-Formyltetrahydrofolate <=> Tetrahydrofolate + N-Formylmethionyl-tRNA (R03940, EC 2.1.2.9). Catalysed by methionyl-tRNA formyltransferase: PverR02_00120.
  10-Formyltetrahydrofolate <=> Tetrahydrofolate. 10-Formyltetrahydrofolate + 5'-Phosphoribosylglycinamide <=> Tetrahydrofolate + 5'-Phosphoribosyl-N-formylglycinamide (R04325, EC 2.1.2.2). Catalysed by phosphoribosylglycinamide formyltransferase 1: PverR02_22910.
  10-Formyltetrahydrofolate <=> Tetrahydrofolate. 10-Formyltetrahydrofolate + 1-(5'-Phosphoribosyl)-5-amino-4-imidazolecarboxamide <=> Tetrahydrofolate + 1-(5'-Phosphoribosyl)-5-formamido-4-imidazolecarboxamide (R04560, EC 2.1.2.3). Catalysed by phosphoribosylaminoimidazolecarboxamide formyltransferase / IMP cyclohydrolase: PverR02_03080.
  Folate => Tetrahydrofolate. Tetrahydrofolate + 2 NAD+ <=> Folate + 2 NADH + 2 H+ (R00937, EC 1.5.1.3). Catalysed by dihydrofolate reductase: PverR02_29725.
  Folate => Tetrahydrofolate. Tetrahydrofolate + 2 NADP+ <=> Folate + 2 NADPH + 2 H+ (R00940, EC 1.5.1.3). Catalysed by dihydrofolate reductase: PverR02_29725.
  Folate <=> Dihydrofolate. Dihydrofolate + NAD+ <=> Folate + NADH + H+ (R02235, EC 1.5.1.3). Catalysed by dihydrofolate reductase: PverR02_29725.
  Folate <=> Dihydrofolate. Dihydrofolate + NADP+ <=> Folate + NADPH + H+ (R02236, EC 1.5.1.3). Catalysed by dihydrofolate reductase: PverR02_29725.

The pathway described above: One carbon pool by folate - Pseudomonas veronii
KEGG pathway pvr00670
Class: Metabolism > Metabolism of cofactors and vitamins

Modules complete in this genome
  Tetrahydrofolate biosynthesis, GTP => THF (M00126)
  Methionine degradation (M00035)
  Cysteine biosynthesis, homocysteine + serine => cysteine (M00338)
  Betaine biosynthesis, choline => betaine (M00555)
  Glycine cleavage system (M00621)
